Organism: Methanofollis fontis. Proteins placed by automatic annotation (unreviewed entries).

Member. Genes: hypF (CUJ86_10820, A0A483CQM7)
  C-terminal L-cysteinyl-[HypE protein] + carbamoyl phosphate + ATP + H2O = C-terminal S-carboxamide-L-cysteinyl-[HypE protein] + AMP + phosphate + diphosphate + H(+) [RHEA:55636]

Pathway: [NiFe] hydrogenase maturation (protein modification) in Methanofollis fontis.
